MapMan bin: RNA biosynthesis > DNA-dependent RNA polymerase (Pol) complexes > Pol I-V shared regulatory components > subunit 3
Species: Populus trichocarpa
Database: MapMan bin assignment (PLAZA 5.0)
Identifier: 15.1.6.1
Parent bin: RNA biosynthesis > DNA-dependent RNA polymerase (Pol) complexes > Pol I-V shared regulatory components

Genes assigned to this bin (1):
- LOC7490057 (DNA-directed RNA polymerases II, IV and V subunit 3)
